A0A023IKG5
Organism: Rattus norvegicus (translated from human by orthology)
Evidence: text mining, prediction, high-throughput screens or automatic expansion of pathway diagrams; not curated as such by hand
Identifier: A0A023IKG5

Text-mined or predicted regulation:
1. Hmga1 (High mobility group protein HMG-I/HMG-Y) induces transcription of A0A023IKG5 [ExTRI, GEREDB; PMID 7629508, 9823775]
2. Ezh2 induces transcription of A0A023IKG5 [ExTRI; PMID 22563434]
3. Gli2 represses transcription of A0A023IKG5 [TFactS, DoRothEA confidence D; PMID 14691458]
4. Hmga2 induces transcription of A0A023IKG5 [ExTRI; PMID 7629508]
5. Kmt2a induces transcription of A0A023IKG5 [ExTRI; PMID 20181089]
6. Transcription factors without a cited paper, each regulates transcription of A0A023IKG5: A0A8I5ZMQ8 [ENCODE-distal, PAZAR, DoRothEA confidence D]; A6JIQ4, Batf, Bcl11a, Chd2, Ebf1, Ep300, Mef2a, Nfkb1, Pax5, Rad21, Smc3, Sp1, Spi1, Usf2, Zeb1 [ENCODE-distal]; Taf1, Tbp [ENCODE-distal, ENCODE-proximal]